iPN730 (YeastsModels): Threonine and Lysine Metabolism
Organism: Lachancea kluyveri
5 reactions and 3 genes.
The model file names no subsystems; reactions are grouped by the subsystem or pathway that their identifiers have in BiGG, VMH, KEGG or MetaCyc, so a group may be only a fragment of its pathway.

1. L aminoadipate semialdehyde dehydrogenase NADPH, EC 1.2.1.95, 1.2.1.
   L 2 Aminoadipate + ATP + H plus + NADPH → L 2 Aminoadipate 6 semialdehyde + AMP + NADP + PPi  (cytosol)
   Genes: PCCGCIGL_01242 or PCCGCIGL_03944

2. saccharopine dehydrogenase NADP L glutamate forming, EC 1.5.1.10, 1.5.1.9
   L 2 Aminoadipate 6 semialdehyde + L_Glutamate + H plus + NADPH ⇌ H2O + NADP + Saccharopine  (cytosol)
   Genes: PCCGCIGL_00022

3. L aminoadipate semialdehyde dehydrogenase NADH, EC 1.2.1.31
   L 2 Aminoadipate + ATP + H plus + NADH → L 2 Aminoadipate 6 semialdehyde + AMP + NAD + PPi  (cytosol)
   Genes: PCCGCIGL_01242 or PCCGCIGL_03944

4. Non-enzymatic reaction, EC 1.1.1.286, 1.1.1.87
   H plus + Oxaloglutarate ⇌ 2_Oxoadipate + CO2  (mitochondria)

5. 2 methylcitrate dehydratase mitochondrial
   Homocitrate ⇌ 3-carboxyhex-2-enedioate + H2O  (mitochondria)